L-histidine biosynthesis in Aspergillus homomorphus CBS 101889

Class: Amino-acid biosynthesis. Proteins placed by automatic annotation (unreviewed entries).

Sub-pathway: L-histidine from 5-phospho-alpha-D-ribose 1-diphosphate
Step 1 of 9: ATP phosphoribosyltransferase (EC 2.4.2.17). Genes: BO97DRAFT_403570 (A0A395I971)
  1-(5-phospho-beta-D-ribosyl)-ATP + diphosphate = 5-phospho-alpha-D-ribose 1-diphosphate + ATP [RHEA:18473]
Step 3 of 9: phosphoribosyl-AMP cyclohydrolase (EC 3.5.4.19); phosphoribosyl-ATP diphosphatase (EC 3.6.1.31); histidinol dehydrogenase (EC 1.1.1.23). Genes: BO97DRAFT_474702 (A0A395I9D6)
  1-(5-phospho-beta-D-ribosyl)-5'-AMP + H2O = 1-(5-phospho-beta-D-ribosyl)-5-[(5-phospho-beta-D-ribosylamino)methylideneamino]imidazole-4-carboxamide [RHEA:20049]
  1-(5-phospho-beta-D-ribosyl)-ATP + H2O = 1-(5-phospho-beta-D-ribosyl)-5'-AMP + diphosphate + H(+) [RHEA:22828]
  L-histidinol + 2 NAD(+) + H2O = L-histidine + 2 NADH + 3 H(+) [RHEA:20641]
Step 4 of 9: 1-(5-phosphoribosyl)-5-[(5-phosphoribosylamino)methylideneamino]imidazole-4-carboxamide isomerase (EC 5.3.1.16). Genes: BO97DRAFT_394950 (A0A395HR51)
  1-(5-phospho-beta-D-ribosyl)-5-[(5-phospho-beta-D-ribosylamino)methylideneamino]imidazole-4-carboxamide = 5-[(5-phospho-1-deoxy-D-ribulos-1-ylimino)methylamino]-1-(5-phospho-beta-D-ribosyl)imidazole-4-carboxamide [RHEA:15469]
Step 5 of 9: imidazole glycerol-phosphate synthase (EC 4.3.2.10); glutaminase (EC 3.5.1.2). Genes: BO97DRAFT_378137 (A0A395HMQ4)
  5-[(5-phospho-1-deoxy-D-ribulos-1-ylimino)methylamino]-1-(5-phospho-beta-D-ribosyl)imidazole-4-carboxamide + L-glutamine = D-erythro-1-(imidazol-4-yl)glycerol 3-phosphate + 5-amino-1-(5-phospho-beta-D-ribosyl)imidazole-4-carboxamide + L-glutamate + H(+) [RHEA:24793]
  L-glutamine + H2O = L-glutamate + NH4(+) [RHEA:15889]
Step 6 of 9: imidazoleglycerol-phosphate dehydratase (EC 4.2.1.19). Genes: BO97DRAFT_399471 (A0A395HKN6)
  D-erythro-1-(imidazol-4-yl)glycerol 3-phosphate = 3-(imidazol-4-yl)-2-oxopropyl phosphate + H2O [RHEA:11040]
Step 8 of 9: histidinol-phosphatase (EC 3.1.3.15). Genes: BO97DRAFT_388319 (A0A395I1U8)
  L-histidinol phosphate + H2O = L-histidinol + phosphate [RHEA:14465]
Step 9 of 9: histidinol dehydrogenase (EC 1.1.1.23). Genes: BO97DRAFT_450117 (A0A395I2M1)
  L-histidinol + 2 NAD(+) + H2O = L-histidine + 2 NADH + 3 H(+) [RHEA:20641]
